Amino acid metabolism > degradation > gamma-aminobutyrate (GABA) > gamma-hydroxybutyrate formation
Daucus carota, MapMan bin assignment (PLAZA 5.0)

Identifier: 4.2.2.3
Parent bin: Amino acid metabolism > degradation > gamma-aminobutyrate (GABA)
Child terms with annotated genes: Amino acid metabolism > degradation > gamma-aminobutyrate (GABA) > gamma-hydroxybutyrate formation > bifunctional gamma-hydroxybutyrate dehydrogenase and glyoxylate reductase (2)

Amino acid metabolism > degradation > gamma-aminobutyrate (GABA) > gamma-hydroxybutyrate formation > bifunctional gamma-hydroxybutyrate dehydrogenase and glyoxylate reductase (2):
- DCAR_000504
- DCAR_007628
